# Tyrosine metabolism - Massilia litorea
KEGG pathway mlir00350
Organism: Massilia litorea (Prokaryotes > Bacteria > Betaproteobacteria > Massilia)
Genes are placed on KEGG's reference pathway by orthology. The organism may not use every step.
Class: Metabolism > Amino acid metabolism

[Tyrosine degradation, tyrosine => homogentisate (module M00044, complete in this genome)]
1. L-Tyrosine <=> 3-(4-Hydroxyphenyl)pyruvate. L-Tyrosine + 2-Oxoglutarate <=> 3-(4-Hydroxyphenyl)pyruvate + L-Glutamate (R00734, EC 2.6.1.1, 2.6.1.57, 2.6.1.9). Catalysed by aspartate aminotransferase: LPB04_14970; histidinol-phosphate aminotransferase: LPB04_05290, LPB04_22505; aromatic-amino-acid transaminase: LPB04_12830.
2. 3-(4-Hydroxyphenyl)pyruvate => Homogentisate. 3-(4-Hydroxyphenyl)pyruvate + Oxygen <=> Homogentisate + CO2 (R02521, EC 1.13.11.27). Catalysed by 4-hydroxyphenylpyruvate dioxygenase: hppD (LPB04_16495), hppD (LPB04_17415), LPB04_18560.
3. Homogentisate => 4-Maleylacetoacetate. Homogentisate + Oxygen <=> 4-Maleylacetoacetate (R02519, EC 1.13.11.5). Catalysed by homogentisate 1,2-dioxygenase: LPB04_14255, LPB04_17395.
4. 4-Maleylacetoacetate <=> 4-Fumarylacetoacetate (R03181, EC 5.2.1.2). Catalysed by maleylacetoacetate isomerase: maiA (LPB04_12970).
5. 4-Fumarylacetoacetate => Acetoacetate + Fumarate. Acetoacetate + Fumarate <=> 4-Fumarylacetoacetate + H2O (R01364, EC 3.7.1.2). Catalysed by fumarylacetoacetase: fahA (LPB04_14250); fumarylacetoacetate (FAA) hydrolase: LPB04_10875, LPB04_12965.

[Further reactions]
3-Fumarylpyruvate => Pyruvate + Fumarate. 3-Fumarylpyruvate + H2O <=> Fumarate + Pyruvate (R01085, EC 3.7.1.20). Catalysed by fumarylpyruvate hydrolase: LPB04_01145.
Succinate semialdehyde => Succinate. Succinate semialdehyde + NAD+ + H2O <=> Succinate + NADH + H+ (R00713, EC 1.2.1.16). Catalysed by succinate-semialdehyde dehydrogenase / glutarate-semialdehyde dehydrogenase: gabD (LPB04_07930), LPB04_18515, LPB04_23610.
Succinate semialdehyde => Succinate. Succinate semialdehyde + NADP+ + H2O <=> Succinate + NADPH + H+ (R00714, EC 1.2.1.16, 1.2.1.79). Catalysed by succinate-semialdehyde dehydrogenase / glutarate-semialdehyde dehydrogenase: gabD, LPB04_18515, LPB04_23610.
3,4-Dihydroxyphenylethyleneglycol <=> 3,4-Dihydroxymandelaldehyde. 3,4-Dihydroxyphenylethyleneglycol + NAD+ <=> 3,4-Dihydroxymandelaldehyde + NADH + H+ (R04880, EC 1.1.1.1). Catalysed by S-(hydroxymethyl)glutathione dehydrogenase / alcohol dehydrogenase: LPB04_01960, LPB04_04585.

[Modules complete in this genome]
Tyrosine degradation, tyrosine => homogentisate (M00044)
